Organism: Methanosphaerula palustris E1-9c, genome GCF_000021965.1 (Euryarchaeota); 2 of 12 orthologous groups of one pathway present.

- MenH, 2-succinyl-6-hydroxy-2,4-cyclohexadiene-1-carboxylate synthase (COG0596; EC 4.2.99.20): MPAL_RS05270 (WP_012617719.1, 286 aa), MPAL_RS05520 (WP_012617771.1, 283 aa), MPAL_RS07030 (WP_012618056.1, 263 aa), MPAL_RS07595 (WP_048145270.1, 167 aa), MPAL_RS09550 (WP_012618537.1, 305 aa), MPAL_RS10860 (WP_012618788.1, 281 aa), MPAL_RS14320 (WP_012617704.1, 614 aa)
- MenE/FadK, O-succinylbenzoic acid-CoA ligase (COG0318; EC 6.2.1.26): MPAL_RS01345 (WP_012616968.1, 512 aa), MPAL_RS05165 (WP_012617699.1, 566 aa)
Not found in this genome: MenF (COG1169), MenD (COG1165), MenC (COG1441), MenB (COG0447), FadM (COG0824), MenA (COG1575), MqnA (COG1427), Add (COG1816), MtnN (COG0775), MqnD (COG2107)

Pathway or system: Menaquinone biosynthesis.
